DTMP biosynthesis via salvage pathway in Phreatobacter stygius

Class: Pyrimidine metabolism. Proteins placed by automatic annotation (unreviewed entries).

Sub-pathway: dTMP from thymine
Step 1 of 2: thymidine phosphorylase (EC 2.4.2.4); pyrimidine-nucleoside phosphorylase (EC 2.4.2.2). Genes: deoA (E8M01_11365, A0A4D7B276)
  thymidine + phosphate = 2-deoxy-alpha-D-ribose 1-phosphate + thymine [RHEA:16037]
